EMBL GEMs Hymenobacter norwichensis DSM 15439: Transport, Outer Membrane
Organism: Hymenobacter norwichensis DSM 15439
23 reactions and 4 genes.
The model file names no subsystems; reactions are grouped by the subsystem or pathway that their identifiers have in BiGG, VMH, KEGG or MetaCyc, so a group may be only a fragment of its pathway.

reaction | equation | compartment | EC | gene rule | PMID
3OXOADPt_ex: 3OXOADPt LPAREN ex RPAREN | 3-Oxoadipate [extracellular space] <=> 3-Oxoadipate [periplasm] | several | - | - | -
4HBALDtex: 4-hydroxybenzaldehyde transport via diffusion (extracellular to periplasm) | 4-Hydroxybenzaldehyde [extracellular space] <=> 4-Hydroxybenzaldehyde [periplasm] | several | - | WP_022822362.1 or WP_022826003.1 | -
4HBZtex: 4-Hydroxybenzoate transport (extracellular) | 4-Hydroxybenzoate [extracellular space] <=> 4-Hydroxybenzoate [periplasm] | several | - | WP_022822362.1 or WP_022826003.1 | -
ASO4tex: Arsenate transporter (extracellular to periplasm) | Arsenate [extracellular space] <=> Arsenate [periplasm] | several | - | WP_022822362.1 or WP_022826003.1 | -
DADNtex: Deoxyadenosine transport via diffusion (extracellular to periplasm) | Deoxyadenosine [extracellular space] <=> Deoxyadenosine [periplasm] | several | - | - | -
DCYTtex: Deoxycytidine transport via diffusion (extracellular to periplasm) | Deoxycytidine [extracellular space] <=> Deoxycytidine [periplasm] | several | - | - | -
DDCAtexi: Fatty acid (dodecanoate) transport via facilitated irreversible diffusion (extracellular to periplasm) | Dodecanoate (n-C12:0) [extracellular space] => Dodecanoate (n-C12:0) [periplasm] | several | - | WP_022825267.1 | -
DURItex: Deoxyuridine transport via diffusion (extracellular to periplasm) | Deoxyuridine [extracellular space] <=> Deoxyuridine [periplasm] | several | - | - | -
FEENTERtonex: Fe-enterobactin transport via ton system (extracellular) | Fe-enterobactin [extracellular space] + H+ [periplasm] => H+ [cytosol] + Fe-enterobactin [periplasm] | several | - | - | -
GUAtex: Guanine transport via diffusion (extracellular to periplasm) | Guanine [extracellular space] <=> Guanine [periplasm] | several | - | WP_022822362.1 or WP_022826003.1 | -
HDCAtexi: Hexadecanoate transport via facilitated irreversible diffusion (extracellular to periplasm) | Hexadecanoate (n-C16:0) [extracellular space] => Hexadecanoate (n-C16:0) [periplasm] | several | - | WP_022825267.1 | -
HDCEAtexi: Hexadecenoate transport via facilitated irreversible diffusion (extracellular to periplasm) | Hexadecenoate (n-C16:1) [extracellular space] => Hexadecenoate (n-C16:1) [periplasm] | several | - | WP_022825267.1 | -
HPAtex: 4-hydroxyphenylacetate transport via diffusion (extracellular to periplasm) | 4-Hydroxyphenylacetate [extracellular space] <=> 4-Hydroxyphenylacetate [periplasm] | several | - | WP_022825939.1 | -
IBTtex: Isobutyrate transport via diffusion (extracellular to periplasm) | Isobutyrate [extracellular space] <=> Isobutyrate [periplasm] | several | - | WP_022822362.1 or WP_022826003.1 | -
INStex: Inosine transport via diffusion (extracellular to periplasm) | Inosine [extracellular space] <=> Inosine [periplasm] | several | - | - | -
K2L4Atex: KDO(2)-lipid IV A transport via vector (periplasm to extracellular) | KDO(2)-lipid IV(A) [periplasm] => KDO(2)-lipid IV(A) [extracellular space] | several | - | - | -
OCDCAtexi: Octadecanoate transport via facilitated irreversible diffusion (extracellular to periplasm) | Octadecanoate (n-C18:0) [extracellular space] => Octadecanoate (n-C18:0) [periplasm] | several | - | WP_022825267.1 | -
OCDCEAtexi: Octadecenoate (n-C18:1) transport via facilitated irreversible diffusion (extracellular to periplasm) | Octadecenoate (n-C18:1) [extracellular space] => Octadecenoate (n-C18:1) [periplasm] | several | - | WP_022825267.1 | -
OXFOtex: Oxalate:Formate antiporter (extracellular to periplasm) | Oxalate [extracellular space] <=> Oxalate [periplasm] | several | - | WP_022822362.1 or WP_022826003.1 | -
PHEMEtiex: Protoheme transport irreversible out via diffusion (periplasm to extracellular) | Protoheme [periplasm] => Protoheme [extracellular space] | several | - | - | -
TOLtex: Toluene  outer membrane porin transport | Toluene [extracellular space] <=> Toluene [periplasm] | several | - | WP_022822362.1 or WP_022826003.1 | -
TTDCAtexi: Tetradecanoate transport via facilitated irreversible diffusion (extracellular to periplasm) | Tetradecanoate (n-C14:0) [extracellular space] => Tetradecanoate (n-C14:0) [periplasm] | several | - | WP_022825267.1 | -
TTDCEAtexi: Tetradecenoate transport via facilitated irreversible diffusion (extracellular to periplasm) | Tetradecenoate (n-C14:1) [extracellular space] => Tetradecenoate (n-C14:1) [periplasm] | several | - | WP_022825267.1 | -

Genes: WP_022822362.1, WP_022826003.1, WP_022825267.1, WP_022825939.1